One subsystem of AGORA2 Cardiobacterium valvarum F0432, a genome-scale metabolic model of Cardiobacterium valvarum F0432, version 2.01: 8 reactions and 13 genes.

reaction | equation | compartment | EC | gene rule | PMID
aspartate carbamoyltransferase | L-aspartate + Carbamoyl phosphate → N-Carbamoyl-L-aspartate + H+ + phosphate | cytosol | 2.1.3.2 | HMPREF9080_RS10425 or HMPREF9080_RS08570 | -
Dihydroorotase | (S)-dihydroorotate + H2O ⇌ N-Carbamoyl-L-aspartate + H+ | cytosol | 3.5.2.3 | HMPREF9080_RS04325 | -
CTP Synthase (Glutamine) | ATP + L-glutamine + H2O + UTP → ADP + CTP + L-glutamate + 2 H+ + phosphate | cytosol | 6.3.4.2 | HMPREF9080_RS09355 | -
dihydoorotic acid dehydrogenase (quinone8) | (S)-dihydroorotate + Ubiquinone-8 → Orotate + Ubiquinol-8 | cytosol | 1.3.5.2 | HMPREF9080_RS02415 | -
Orotidine-5-phosphate pyrophosphate phosphoribosyltransferase | Orotate + 5-Phospho-alpha-D-ribose 1-diphosphate → Orotidine 5-phosphate + Diphosphate | cytosol | 2.4.2.10 | HMPREF9080_RS03795 | -
Orotidine-5-Phosphate Decarboxylase | H+ + Orotidine 5-phosphate → CO2 + UMP | cytosol | 4.1.1.23 | HMPREF9080_RS10940 | -
dihydroorotic acid (menaquinone-8) | (S)-dihydroorotate + Menaquinone 8 → Menaquinol 8 + Orotate | cytosol | 1.3.5.2 | HMPREF9080_RS02415 | -
yUMP synthetase | alpha-D-Ribose 5-phosphate + uracil ⇌ H2O + Pseudouridine 5-phosphate | cytosol | 4.2.1.70 | (HMPREF9080_RS05665 and HMPREF9080_RS08165) or (HMPREF9080_RS01845 and unknown gene and HMPREF9080_RS00600 and HMPREF9080_RS01375 and unknown gene and HMPREF9080_RS12085) | -

Subsystem: Pyrimidine synthesis